# Nitrotoluene degradation - Polyangium aurulentum
KEGG pathway pauu00633
Organism: Polyangium aurulentum (Prokaryotes > Bacteria > Myxococcota > Polyangium)
The steps and any description are KEGG's general ones. This genome's genes are matched to them by orthology.
Class: Metabolism > Xenobiotics biodegradation and metabolism

Reactions
Trinitrotoluene => 4-Hydroxylamino-2,6-dinitrotoluene. Trinitrotoluene + 2 NADPH + 2 H+ <=> 4-Hydroxylamino-2,6-dinitrotoluene + 2 NADP+ + H2O (R08014, EC 1.-.-.-). Catalysed by N-ethylmaleimide reductase: E8A73_005360, E8A73_045530.
Trinitrotoluene => 4-Hydroxylamino-2,6-dinitrotoluene. Trinitrotoluene + 2 NADH + 2 H+ <=> 4-Hydroxylamino-2,6-dinitrotoluene + 2 NAD+ + H2O (R08017, EC 1.-.-.-). Catalysed by N-ethylmaleimide reductase: E8A73_005360, E8A73_045530.
Trinitrotoluene => 2-Hydroxylamino-4,6-dinitrotoluene. Trinitrotoluene + 2 NADH + 2 H+ <=> 2-Hydroxylamino-4,6-dinitrotoluene + 2 NAD+ + H2O (R08042, EC 1.-.-.-). Catalysed by N-ethylmaleimide reductase: E8A73_005360, E8A73_045530.
